Murein Biosynthesis in Arthrobacter agilis 4041
Subsystem of EMBL GEMs Arthrobacter agilis 4041, a genome-scale metabolic model of Arthrobacter agilis 4041. It holds 11 reactions and 3 genes.
The model file names no subsystems; reactions are grouped by the subsystem or pathway that their identifiers have in BiGG, VMH, KEGG or MetaCyc, so a group may be only a fragment of its pathway.

reaction | equation | compartment | EC | gene rule | PMID
Murein D,D-carboxypeptidase (murein5p3p) (periplasm) | H2O + Two linked disacharide pentapeptide and tripeptide murein units (uncrosslinked, middle of chain) → D-Alanine + Two linked disacharide tetrapeptide and tripeptide murein units (uncrosslinked, middle of chain) | periplasm | 3.4.16.4 | WP_087072301.1 | -
Murein L,D-carboxypeptidase (murein4p3p) (periplasm) | H2O + Two linked disacharide tetrapeptide and tripeptide murein units (uncrosslinked, middle of chain) → D-Alanine + Two linked disacharide tripeptide murein units (uncrosslinked, middle of chain) | periplasm | 3.4.17.13 | - | -
Murein polymerizing transglycosylase | 2 Undecaprenyl-diphospho-N-acetylmuramoyl-(N-acetylglucosamine)-L-ala-D-glu-meso-2,6-diaminopimeloyl-D-ala-D-ala [cytosol] → 2 H+ [cytosol] + 2 Undecaprenyl diphosphate [cytosol] + Two linked disacharide pentapeptide murein units (uncrosslinked, middle of chain) [periplasm] | several | - | WP_087072385.1 or WP_087074507.1 | -
Murein crosslinking transpeptidase 1A:(A2pm->D-ala) (periplasm) | Two linked disacharide pentapeptide murein units (uncrosslinked, middle of chain) → D-Alanine + Two disacharide linked murein units, pentapeptide crosslinked tetrapeptide (A2pm->D-ala) (middle of chain) | periplasm | - | WP_087072385.1 or WP_087074507.1 | -
Murein D,D-carboxypeptidase (murein5px4p) (periplasm) | H2O + Two disacharide linked murein units, pentapeptide crosslinked tetrapeptide (A2pm->D-ala) (middle of chain) → D-Alanine + Two disacharide linked murein units, tetrapeptide corsslinked tetrapeptide (A2pm->D-ala) (middle of chain) | periplasm | 3.4.16.4 | WP_087072301.1 | -
Murein crosslinking transpeptidase 1B:(A2pm->A2pm) (periplasm) | Two linked disacharide pentapeptide murein units (uncrosslinked, middle of chain) → D-Alanyl-D-alanine + Two disacharide linked murein units, pentapeptide corsslinked tripeptide (A2pm->A2pm) (middle of chain) | periplasm | - | WP_087072385.1 or WP_087074507.1 | -
Murein D,D-carboxypeptidase (murein5p5p) (periplasm) | H2O + Two linked disacharide pentapeptide murein units (uncrosslinked, middle of chain) → D-Alanine + Two linked disacharide pentapeptide and tetrapeptide murein units (uncrosslinked, middle of chain) | periplasm | 3.4.16.4 | WP_087072301.1 | -
Murein D,D-carboxypeptidase (murein5p4p) (periplasm) | H2O + Two linked disacharide pentapeptide and tetrapeptide murein units (uncrosslinked, middle of chain) → D-Alanine + Two linked disacharide tetrapeptide murein units (uncrosslinked, middle of chain) | periplasm | 3.4.16.4 | WP_087072301.1 | -
Murein polymerizing transglycosylase 2 (three linked units) | Undecaprenyl-diphospho-N-acetylmuramoyl-(N-acetylglucosamine)-L-ala-D-glu-meso-2,6-diaminopimeloyl-D-ala-D-ala [cytosol] + Two linked disacharide pentapeptide murein units (uncrosslinked, middle of chain) [periplasm] → H+ [cytosol] + Undecaprenyl diphosphate [cytosol] + Three linked disacharide pentapeptide murein units (uncrosslinked, middle of chain) [periplasm] | several | - | WP_087074507.1 | -
Murein crosslinking transpeptidase 1A:(A2pm->D-ala) (periplasm) | Three linked disacharide pentapeptide murein units (uncrosslinked, middle of chain) → 2 D-Alanine + Three disacharide linked murein units (pentapeptide crosslinked tetrapeptide (A2pm->D-ala) tetrapeptide corsslinked tetrapeptide (A2pm->D-ala)) (middle of chain) | periplasm | - | WP_087072385.1 or WP_087074507.1 | -
Murein D,D-carboxypeptidase (murein5px4px4p) (periplasm) | H2O + Three disacharide linked murein units (pentapeptide crosslinked tetrapeptide (A2pm->D-ala) tetrapeptide corsslinked tetrapeptide (A2pm->D-ala)) (middle of chain) → D-Alanine + Three disacharide linked murein units (tetrapeptide crosslinked tetrapeptide (A2pm->D-ala) & tetrapeptide corsslinked tetrapeptide (A2pm->D-ala)) (middle of chain) | periplasm | 3.4.16.4 | WP_087072301.1 | -